# Lipid metabolism > lipid degradation > fatty acid degradation > auxiliary degradation activities > dodecenoyl-CoA isomerase

Organism: Helianthus annuus
Source: MapMan bin assignment (PLAZA 5.0)

Genes assigned to this bin (3):
- HanXRQChr14g0458271
- HanXRQChr03g0092231
- HanXRQChr04g0119581

Identifier: 5.7.3.5.1
Parent bin: Lipid metabolism > lipid degradation > fatty acid degradation > auxiliary degradation activities
